mannitol biosynthesis

Organism: Cicer arietinum ICC4958
Source: Carietinum_icc4958Cyc enzyme list, placed on PMN pathways by enzyme name (computationally predicted pathway/genome database)

Steps:
1. β-D-fructofuranose 6-phosphate <=> D-mannopyranose 6-phosphate (EC 5.3.1.8; MANNPISOM-RXN)
   enzyme: mannose-6-phosphate isomerase, encoded by Ca_05798, Ca_00009
2. D-mannopyranose 6-phosphate + NADPH + H+ => NADP+ + D-mannitol 1-phosphate (EC 1.1.1.224; MANNOSE-6-PHOSPHATE-6-REDUCTASE-RXN)
   enzyme: mannose 6-phosphate reductase, encoded by Ca_18834
3. H2O + D-mannitol 1-phosphate => phosphate + D-mannitol (EC 3.1.3.22; MANNITOL-1-PHOSPHATASE-RXN)
   no enzyme is linked to this step in the database

Genes (3): Ca_05798, Ca_00009, Ca_18834

Identifier: PWY-3881
Pathway class: Alditol Biosynthesis
Evidence in the reference record: computational

Summary (from the reference record of this pathway):
Mannitol, a six carbon polyol, is the most widely distributed sugar alcohol in nature and has been reported in more than 100 species of vascular plants. Mannitol is known as a 'compatible solute' because its accumulation does not interfere with normal metabolism. High compatible solute concentrations prevent loss of water or balance salt accumulation; however protection may also occur at concentrations too low for significant osmotic effects. It has been suggested that sugar alcohols, because of their water-like hydroxyl groups, may mimic the structure of water and maintain an artificial sphere of hydration around macromolecules. They have also been postulated as scavengers of activated oxygen species preventing peroxidation of lipids and resulting cell damage. In plants, mannitol comprises a significant portion of the soluble carbohydrates in many species. Mannitol synthesis occurs simultaneously with either sucrose synthesis or with raffinose saccharide synthesis. To date no plants have been found that only produce mannitol. Mannitol is a major photosynthetic product and form of transportable carbohydrate comprising 10 to 60% of the soluble carbohydrates. Additionally, mannitol-producing plants exhibit a high degree of salt tolerance. In higher plants, mannitol biosynthesis occurs via the isomerization of fructose-6-phosphate to mannose-6-phosphate which is in turn converted to mannitol-1-phosphate by the NADPH-dependent mannose-6-phosphate reductase, M6PR. The final step of conversion of mannitol-1-phosphate to mannitol is irreversible. Interestingly, transgenic Arabidopsis plants overexpressing Apium graveolens M6PR were shown to produce mannitol but also a mannitol-derivative: 1-O-β-D-glucopyranosyl-D-mannitol (GPM), one of two constituents of the industrial sweetener isomalt. Incidentally, these transgenic plants were also shown to have increased salt-tolerance without any observed phenotypical defects.
